Organism: Candidatus Chazhemtobacterium aquaticus, genome GCF_009936135.1 (Other_Bacteria); 5 of 16 orthologous groups of one pathway present.

- RpoA, DNA-directed RNA polymerase, alpha subunit/40 kD subunit (COG0202): MICH65_RS01695 (WP_161931700.1, 302 aa)
- RpoB, DNA-directed RNA polymerase, beta subunit/140 kD subunit (COG0085): MICH65_RS01520 (WP_161931666.1, 1156 aa)
- RpoC, DNA-directed RNA polymerase, beta' subunit/160 kD subunit (COG0086): MICH65_RS01525 (WP_161931667.1, 1243 aa)
- RpoD, DNA-directed RNA polymerase, sigma subunit (sigma70/sigma32) (COG0568): MICH65_RS00945 (WP_161931563.1, 369 aa)
- RpoE, DNA-directed RNA polymerase specialized sigma subunit, sigma24 family (COG1595): MICH65_RS00370 (WP_161931462.1, 191 aa)
Not found in this genome: RpoE (COG3343), RpoEps (COG5503), RpoF (COG1460), RpoN (COG1508), RpoZ (COG1758), FliA (COG1191), RPB5 (COG2012), RPB7 (COG1095), RPB9 (COG1594), RPB11 (COG1761), RPC10 (COG1996)

Pathway or system: RNA polymerase.
